2-deoxy-D-ribose 1-phosphate degradation in Halosimplex rubrum

Class: Carbohydrate degradation. Proteins placed by automatic annotation (unreviewed entries).

Sub-pathway: D-glyceraldehyde 3-phosphate and acetaldehyde from 2-deoxy-alpha-D-ribose 1-phosphate
Step 2 of 2: deoxyribose-phosphate aldolase (EC 4.1.2.4). Genes: deoC (HZS55_11050, A0A7D5P466), deoC (HZS55_02260, A0A7D5P736)
  2-deoxy-D-ribose 5-phosphate = D-glyceraldehyde 3-phosphate + acetaldehyde [RHEA:12821]
